Organism: Trifolium pratense
Source: MapMan bin assignment (PLAZA 5.0)

Genes assigned to this bin (7):
TPR.G12948, TPR.G24359, TPR.G27343, TPR.G30160, TPR.G32908, TPR.G38384, TPR.G6628

MapMan bin: Protein modification > phosphorylation > TKL protein kinase superfamily > LRR-VI protein kinase families > protein kinase (LRR-VI-2)
Identifier: 18.4.1.6.2
Parent bin: Protein modification > phosphorylation > TKL protein kinase superfamily > LRR-VI protein kinase families
